Organism: Stenotrophomonas ginsengisoli. Proteins placed by automatic annotation (unreviewed entries).

Sub-pathway: D-glycero-alpha-D-manno-heptose 7-phosphate and D-glycero-beta-D-manno-heptose 7-phosphate from sedoheptulose 7-phosphate
Step 1 of 1: D-sedoheptulose-7-phosphate isomerase (EC 5.3.1.28). Genes: gmhA (ABB30_00710, A0A0R0DCU4)
  2 D-sedoheptulose 7-phosphate = D-glycero-alpha-D-manno-heptose 7-phosphate + D-glycero-beta-D-manno-heptose 7-phosphate [RHEA:27489]

Pathway: D-glycero-D-manno-heptose 7-phosphate biosynthesis (carbohydrate biosynthesis) in Stenotrophomonas ginsengisoli.
